EMBL GEMs Phaeobacter gallaeciensis DSM 26640: Vitamins and Cofactor Biosynthesis
Organism: Phaeobacter gallaeciensis DSM 26640
7 reactions and 6 genes.
The model file names no subsystems; reactions are grouped by the subsystem or pathway that their identifiers have in BiGG, VMH, KEGG or MetaCyc, so a group may be only a fragment of its pathway.

1. Acyl Carrier Protein Synthase, EC 3.6.1.-
   CoA + H2O → 2 H+ + Pantetheine 4'-phosphate + Adenosine 3',5'-bisphosphate  (cytosol)
   Genes: GAL_RS17375

2. Hydroxymethylpyrimidine kinase (CTP)
   4-Amino-5-hydroxymethyl-2-methylpyrimidine + CTP → 4-Amino-2-methyl-5-phosphomethylpyrimidine + CDP + H+  (cytosol)
   Genes: thiD

3. Hydroxymethylpyrimidine kinase (UTP)
   4-Amino-5-hydroxymethyl-2-methylpyrimidine + UTP → 4-Amino-2-methyl-5-phosphomethylpyrimidine + H+ + UDP  (cytosol)
   Genes: thiD

4. Hydroxymethylpyrimidine kinase (GTP)
   4-Amino-5-hydroxymethyl-2-methylpyrimidine + GTP → 4-Amino-2-methyl-5-phosphomethylpyrimidine + GDP + H+  (cytosol)
   Genes: thiD

5. Phosphopantothenate-cysteine ligase, EC 6.3.2.5
   D-4'-Phosphopantothenate + CTP + L-Cysteine → N-((R)-4-Phosphopantothenoyl)-L-cysteine + CDP + H+ + Phosphate  (cytosol)
   Genes: coaBC or GAL_RS18615

6. Oxygen Independent coproporphyrinogen-III oxidase
   2 S-Adenosyl-L-methionine + Coproporphyrinogen III + 2 NADPH + 2 Ferredoxin (oxidized form 4:2) → 2 CO2 + 2 5'-Deoxyadenosine + 2 H+ + 2 L-Methionine + 2 NADP+ + Protoporphyrinogen IX + 2 Ferredoxin (reduced form 4:2)  (cytosol)
   Genes: hemW

7. 2C-methyl-D-erythritol 2,4 cyclodiphosphate dehydratase
   2-C-methyl-D-erythritol 2,4-cyclodiphosphate + H+ + Ferredoxin (reduced form 4:2) → 1-hydroxy-2-methyl-2-(E)-butenyl 4-diphosphate + H2O + Ferredoxin (oxidized form 4:2)  (cytosol)
   Genes: ispG

Genes: GAL_RS17375, hemW, thiD, ispG, coaBC, GAL_RS18615